Tyrosine metabolism - Sturnira hondurensis
KEGG pathway shon00350
Organism: Sturnira hondurensis (Eukaryotes > Animals > Mammals > Chiroptera)
Derived from the reference map by orthology, which does not show that the pathway is active here.
Class: Metabolism > Amino acid metabolism

[Catecholamine biosynthesis, tyrosine => dopamine => noradrenaline => adrenaline (module M00042, complete in this genome)]
(1) L-Tyrosine => 3,4-Dihydroxy-L-phenylalanine. L-Tyrosine + Oxygen <=> 3,4-Dihydroxy-L-phenylalanine + H2O (R00731, EC 1.14.18.1). Catalysed by tyrosinase: TYR (118984758). Alternatively: Tetrahydrobiopterin + L-Tyrosine + Oxygen <=> 3,4-Dihydroxy-L-phenylalanine + Dihydrobiopterin + H2O (R01815, EC 1.14.16.2). Catalysed by tyrosine 3-monooxygenase: TH (118988339).
(2) 3,4-Dihydroxy-L-phenylalanine => Dopamine. 3,4-Dihydroxy-L-phenylalanine <=> Dopamine + CO2 (R02080, EC 4.1.1.28). Catalysed by aromatic-L-amino-acid/L-tryptophan decarboxylase: DDC (118983501).
(3) Dopamine => L-Noradrenaline. Dopamine + 2 Ascorbate + Oxygen <=> L-Noradrenaline + 2 Monodehydroascorbate + H2O (R02535, EC 1.14.17.1). Catalysed by dopamine beta-monooxygenase: DBH (118980160).
(4) L-Noradrenaline => L-Adrenaline. S-Adenosyl-L-methionine + L-Noradrenaline <=> S-Adenosyl-L-homocysteine + L-Adrenaline (R02533, EC 2.1.1.28). Catalysed by phenylethanolamine N-methyltransferase: PNMT (118978084).

[Thyroid hormone biosynthesis, tyrosine => triiodothyronine/thyroxine (module M00043, complete in this genome)]
(1) L-Tyrosine => 3-Iodo-L-tyrosine. Hydroiodic acid + 3-Iodo-L-tyrosine <=> Iodine + L-Tyrosine (R03539, EC 1.11.1.8). Catalysed by thyroid peroxidase: TPO (118988799).
(2) 3-Iodo-L-tyrosine => 3,5-Diiodo-L-tyrosine. Hydroiodic acid + 3,5-Diiodo-L-tyrosine <=> 3-Iodo-L-tyrosine + Iodine (R03973, EC 1.11.1.8). Catalysed by thyroid peroxidase: TPO.
(3) 3,5-Diiodo-L-tyrosine => Triiodothyronine. 3-Iodo-L-tyrosine + 3,5-Diiodo-L-tyrosine + Hydrogen peroxide <=> Triiodothyronine + Dehydroalanine + 2 H2O (R03953, EC 1.11.1.8). Catalysed by thyroid peroxidase: TPO.
(4) From the product of step 2: 3,5-Diiodo-L-tyrosine => Thyroxine. 2 3,5-Diiodo-L-tyrosine + Hydrogen peroxide <=> Thyroxine + Dehydroalanine + 2 H2O (R03208, EC 1.11.1.8). Catalysed by thyroid peroxidase: TPO.

[Tyrosine degradation, tyrosine => homogentisate (module M00044, partly present)]
(1) L-Tyrosine => 3-(4-Hydroxyphenyl)pyruvate. L-Tyrosine + 2-Oxoglutarate <=> 3-(4-Hydroxyphenyl)pyruvate + L-Glutamate (R00734, EC 2.6.1.1, 2.6.1.5). Catalysed by tyrosine aminotransferase: TAT (118999245); aspartate aminotransferase, cytoplasmic: GOT1 (118990258), GOT1L1 (118993168); aspartate aminotransferase, mitochondrial: GOT2 (118983910). Alternatively: L-Tyrosine + H2O + Oxygen <=> 3-(4-Hydroxyphenyl)pyruvate + Ammonia + Hydrogen peroxide (R00729, EC 1.4.3.2). Catalysed by L-amino-acid oxidase: IL4I1 (118977598).
(2) 3-(4-Hydroxyphenyl)pyruvate => Homogentisate. 3-(4-Hydroxyphenyl)pyruvate + Oxygen <=> Homogentisate + CO2 (R02521, EC 1.13.11.27). Catalysed by 4-hydroxyphenylpyruvate dioxygenase: HPD (118991065).
(3) Homogentisate => 4-Maleylacetoacetate. Homogentisate + Oxygen <=> 4-Maleylacetoacetate (R02519, EC 1.13.11.5). Catalysed by homogentisate 1,2-dioxygenase: HGD (118986601).
(4) 4-Maleylacetoacetate <=> 4-Fumarylacetoacetate (R03181, EC 5.2.1.2). Catalysed by maleylacetoacetate isomerase: 118976839, 118976918.
(5) 4-Fumarylacetoacetate => Acetoacetate + Fumarate. Reaction R01364. No gene is listed for this step.

[Further reactions]
- 3,4-Dihydroxyphenylacetaldehyde => 3,4-Dihydroxyphenylacetate. 3,4-Dihydroxyphenylacetaldehyde + NAD+ + H2O <=> 3,4-Dihydroxyphenylacetate + NADH + H+ (R03300, EC 1.2.1.5). Catalysed by aldehyde dehydrogenase (NAD(P)+): 118998380, ALDH3B1 (118998382), ALDH3A1 (118976089).
- 3,4-Dihydroxyphenylacetate => Homovanillate. S-Adenosyl-L-methionine + 3,4-Dihydroxyphenylacetate <=> S-Adenosyl-L-homocysteine + Homovanillate (R03304, EC 2.1.1.6). Catalysed by catechol O-methyltransferase: COMT (119001857), 119002613.
- 3,4-Dihydroxyphenylacetaldehyde => 3,4-Dihydroxyphenylacetate. 3,4-Dihydroxyphenylacetaldehyde + NADP+ + H2O <=> 3,4-Dihydroxyphenylacetate + NADPH + H+ (R03302, EC 1.2.1.5). Catalysed by aldehyde dehydrogenase (NAD(P)+): 118998380, ALDH3B1, ALDH3A1.
- L-Dopachrome <=> 5,6-Dihydroxyindole-2-carboxylate (R03673, EC 5.3.3.12). Catalysed by dopachrome tautomerase: DCT (118994793).
- 5,6-Dihydroxyindole-2-carboxylate => 5,6-Indolequinone-2-carboxylic acid. 2 5,6-Dihydroxyindole-2-carboxylate + Oxygen <=> 2 5,6-Indolequinone-2-carboxylic acid + 2 H2O (R08965, EC 1.14.18.-). Catalysed by tyrosinase-related protein 1: TYRP1 (118976614).
- 5,6-Dihydroxyindole => Indole-5,6-quinone. 2 5,6-Dihydroxyindole + Oxygen <=> 2 Indole-5,6-quinone + 2 H2O (R04884, EC 1.14.18.1). Catalysed by tyrosinase: TYR.
- L-Tyrosine => Tyramine. L-Tyrosine <=> Tyramine + CO2 (R00736, EC 4.1.1.28). Catalysed by aromatic-L-amino-acid/L-tryptophan decarboxylase: DDC.
- Tyramine => 4-Hydroxyphenylacetaldehyde. Tyramine + H2O + Oxygen <=> 4-Hydroxyphenylacetaldehyde + Ammonia + Hydrogen peroxide (R02382, EC 1.4.3.21, 1.4.3.4). Catalysed by monoamine oxidase: MAOB (118994607), MAOA (118994608); primary-amine oxidase: AOC3 (118978201), AOC2 (118978202).
- 4-Hydroxyphenylacetaldehyde <=> 4-Hydroxyphenylacetate. 4-Hydroxyphenylacetaldehyde + NAD+ + H2O <=> 4-Hydroxyphenylacetate + NADH + H+ (R02695, EC 1.2.1.5). Catalysed by aldehyde dehydrogenase (NAD(P)+): 118998380, ALDH3B1, ALDH3A1.
- 3-Fumarylpyruvate => Pyruvate + Fumarate. 3-Fumarylpyruvate + H2O <=> Fumarate + Pyruvate (R01085, EC 3.7.1.5). Catalysed by acylpyruvate hydrolase: FAHD1 (118978888).
- Gentisate aldehyde => 2,5-Dihydroxybenzoate. 2,5-Dihydroxybenzoate + Hydrogen peroxide <=> Gentisate aldehyde + Oxygen + H2O (R02657, EC 1.2.3.1). Catalysed by aldehyde oxidase: 118985255, AOX1 (118985256).
- 4-Hydroxyphenylacetaldehyde <=> 4-Hydroxyphenylacetate. 4-Hydroxyphenylacetaldehyde + NADP+ + H2O <=> 4-Hydroxyphenylacetate + NADPH + H+ (R02697, EC 1.2.1.5). Catalysed by aldehyde dehydrogenase (NAD(P)+): 118998380, ALDH3B1, ALDH3A1.
- L-Tyrosine => Dopaquinone. 3,4-Dihydroxy-L-phenylalanine + L-Tyrosine + Oxygen <=> Dopaquinone + 3,4-Dihydroxy-L-phenylalanine + H2O (R02078, EC 1.14.18.1). Catalysed by tyrosinase: TYR.
- 3-(4-Hydroxyphenyl)pyruvate <=> 2-Hydroxy-3-(4-hydroxyphenyl)propenoate (R03342, EC 5.3.2.1). Catalysed by phenylpyruvate tautomerase: MIF (119001814).
- Dopamine => 3,4-Dihydroxyphenylacetaldehyde. Dopamine + H2O + Oxygen <=> 3,4-Dihydroxyphenylacetaldehyde + Ammonia + Hydrogen peroxide (R04300, EC 1.4.3.21, 1.4.3.4). Catalysed by monoamine oxidase: MAOB, MAOA; primary-amine oxidase: AOC3, AOC2.
- Dopamine => 3-Methoxytyramine. S-Adenosyl-L-methionine + Dopamine <=> S-Adenosyl-L-homocysteine + 3-Methoxytyramine (R04301, EC 2.1.1.6). Catalysed by catechol O-methyltransferase: COMT, 119002613.
- 3-Methoxytyramine => 3-Methoxy-4-hydroxyphenylacetaldehyde. 3-Methoxytyramine + H2O + Oxygen <=> 3-Methoxy-4-hydroxyphenylacetaldehyde + Hydrogen peroxide + Ammonia (R04890, EC 1.4.3.4). Catalysed by monoamine oxidase: MAOB, MAOA.
- 3-Methoxy-4-hydroxyphenylacetaldehyde => Homovanillate. 3-Methoxy-4-hydroxyphenylacetaldehyde + NAD+ + H2O <=> Homovanillate + NADH + H+ (R04888, EC 1.2.1.5). Catalysed by aldehyde dehydrogenase (NAD(P)+): 118998380, ALDH3B1, ALDH3A1.
- 3-Methoxy-4-hydroxyphenylacetaldehyde => Homovanillate. 3-Methoxy-4-hydroxyphenylacetaldehyde + NADP+ + H2O <=> Homovanillate + NADPH + H+ (R04889, EC 1.2.1.5). Catalysed by aldehyde dehydrogenase (NAD(P)+): 118998380, ALDH3B1, ALDH3A1.
- L-Noradrenaline => 3,4-Dihydroxymandelaldehyde. L-Noradrenaline + H2O + Oxygen <=> 3,4-Dihydroxymandelaldehyde + Ammonia + Hydrogen peroxide (R02532, EC 1.4.3.4). Catalysed by monoamine oxidase: MAOB, MAOA.
- 3,4-Dihydroxymandelaldehyde <=> 3,4-Dihydroxymandelate. 3,4-Dihydroxymandelaldehyde + NAD+ + H2O <=> 3,4-Dihydroxymandelate + NADH + H+ (R04882, EC 1.2.1.5). Catalysed by aldehyde dehydrogenase (NAD(P)+): 118998380, ALDH3B1, ALDH3A1.
- 3,4-Dihydroxymandelate <=> 3-Methoxy-4-hydroxymandelate. S-Adenosyl-L-methionine + 3,4-Dihydroxymandelate <=> S-Adenosyl-L-homocysteine + 3-Methoxy-4-hydroxymandelate (R04887, EC 2.1.1.6). Catalysed by catechol O-methyltransferase: COMT, 119002613.
- 3,4-Dihydroxymandelaldehyde <=> 3,4-Dihydroxymandelate. 3,4-Dihydroxymandelaldehyde + NADP+ + H2O <=> 3,4-Dihydroxymandelate + NADPH + H+ (R04883, EC 1.2.1.5). Catalysed by aldehyde dehydrogenase (NAD(P)+): 118998380, ALDH3B1, ALDH3A1.
- L-Noradrenaline => L-Normetanephrine. S-Adenosyl-L-methionine + L-Noradrenaline <=> S-Adenosyl-L-homocysteine + L-Normetanephrine (R02534, EC 2.1.1.6). Catalysed by catechol O-methyltransferase: COMT, 119002613.
- L-Normetanephrine => 3-Methoxy-4-hydroxyphenylglycolaldehyde. L-Normetanephrine + H2O + Oxygen <=> 3-Methoxy-4-hydroxyphenylglycolaldehyde + Ammonia + Hydrogen peroxide (R04893, EC 1.4.3.4). Catalysed by monoamine oxidase: MAOB, MAOA.
- 3-Methoxy-4-hydroxyphenylglycolaldehyde => 3-Methoxy-4-hydroxymandelate. 3-Methoxy-4-hydroxyphenylglycolaldehyde + NAD+ + H2O <=> 3-Methoxy-4-hydroxymandelate + NADH + H+ (R04891, EC 1.2.1.5). Catalysed by aldehyde dehydrogenase (NAD(P)+): 118998380, ALDH3B1, ALDH3A1.
- 3-Methoxy-4-hydroxyphenylglycolaldehyde => 3-Methoxy-4-hydroxymandelate. 3-Methoxy-4-hydroxyphenylglycolaldehyde + NADP+ + H2O <=> 3-Methoxy-4-hydroxymandelate + NADPH + H+ (R04892, EC 1.2.1.5). Catalysed by aldehyde dehydrogenase (NAD(P)+): 118998380, ALDH3B1, ALDH3A1.
- L-Adrenaline => 3,4-Dihydroxymandelaldehyde. L-Adrenaline + H2O + Oxygen <=> 3,4-Dihydroxymandelaldehyde + Methylamine + Hydrogen peroxide (R02919, EC 1.4.3.4). Catalysed by monoamine oxidase: MAOB, MAOA.
- L-Adrenaline => L-Metanephrine. S-Adenosyl-L-methionine + L-Adrenaline <=> S-Adenosyl-L-homocysteine + L-Metanephrine (R02920, EC 2.1.1.6). Catalysed by catechol O-methyltransferase: COMT, 119002613.
- L-Metanephrine => 3-Methoxy-4-hydroxyphenylglycolaldehyde. L-Metanephrine + H2O + Oxygen <=> 3-Methoxy-4-hydroxyphenylglycolaldehyde + Hydrogen peroxide + Methylamine (R04894, EC 1.4.3.4). Catalysed by monoamine oxidase: MAOB, MAOA.
- 3,4-Dihydroxyphenylethyleneglycol <=> 3,4-Dihydroxymandelaldehyde. 3,4-Dihydroxyphenylethyleneglycol + NAD+ <=> 3,4-Dihydroxymandelaldehyde + NADH + H+ (R04880, EC 1.1.1.1). Catalysed by S-(hydroxymethyl)glutathione dehydrogenase / alcohol dehydrogenase: ADH5 (118982182); alcohol dehydrogenase 1/7: ADH7 (118979957); alcohol dehydrogenase 6: ADH6 (118982186).
- 3,4-Dihydroxyphenylethyleneglycol => 3-Methoxy-4-hydroxyphenylethyleneglycol. S-Adenosyl-L-methionine + 3,4-Dihydroxyphenylethyleneglycol <=> S-Adenosyl-L-homocysteine + 3-Methoxy-4-hydroxyphenylethyleneglycol (R04881, EC 2.1.1.6). Catalysed by catechol O-methyltransferase: COMT, 119002613.

[Compounds on the reference map, across all species]
Pyruvate; Succinate; L-Tyrosine; Fumarate; Phenol; Acetoacetate; Succinate semialdehyde; 3,4-Dihydroxy-L-phenylalanine; Tyramine; Hydroquinone; Homogentisate; L-Noradrenaline; 2,5-Dihydroxybenzoate; 4-Hydroxyphenylacetate; L-Adrenaline; 4-Coumarate; Dopaquinone; 4-Maleylacetoacetate; 3,5-Diiodo-L-tyrosine; 4-Fumarylacetoacetate; 3,4-Dihydroxyphenylacetate; 3-(4-Hydroxyphenyl)pyruvate; Maleic acid; L-Dopachrome; Thyroxine; Rosmarinate; Maleylpyruvate; N-Methyltyramine; Triiodothyronine; 3-Fumarylpyruvate; 3-Iodo-L-tyrosine; 2-Oxohept-3-enedioate; 4-Chlorophenylacetate; Dopamine; 4-Hydroxyphenylacetaldehyde; (R)-3-(4-Hydroxyphenyl)lactate; 3,4-Dihydroxyphenylacetaldehyde; 3-(3,4-Dihydroxyphenyl)pyruvate; 5-Carboxy-2-oxohept-3-enedioate; 5,6-Dihydroxyindole-2-carboxylate; 5-Carboxymethyl-2-hydroxymuconate; 3-Amino-3-(4-hydroxyphenyl)propanoate; 2-Hydroxy-5-carboxymethylmuconate semialdehyde; 4-(L-Alanin-3-yl)-2-hydroxy-cis,cis-muconate 6-semialdehyde; 5-(L-Alanin-3-yl)-2-hydroxy-cis,cis-muconate 6-semialdehyde; 4-Hydroxyphenylacetyl-CoA; 2-Hydroxy-3-(4-hydroxyphenyl)propenoate; 3,4-Dihydroxyphenylethyleneglycol; 3,4-Dihydroxymandelaldehyde; 5,6-Dihydroxyindole; Indole-5,6-quinone; 3,4-Dihydroxymandelate; 3-Methoxy-4-hydroxyphenylacetaldehyde; Homovanillate; 3-Methoxy-4-hydroxyphenylglycolaldehyde; 3-Methoxy-4-hydroxymandelate; Gentisate aldehyde; 3-Methoxytyramine; L-Metanephrine; L-Normetanephrine; 3-Hydroxyphenylacetate; 3-Methoxy-4-hydroxyphenylethyleneglycol; 4-Hydroxyphenylacetylglutamic acid; p-Hydroxyphenylacetylglycine; 2-Hydroxyhepta-2,4-dienedioate; 2-Carboxy-2,3-dihydro-5,6-dihydroxyindole; 4-Hydroxyphenylethanol; Salidroside; Stizolobate; Stizolobinate; Hordenine; 2,4-Dihydroxyhept-2-enedioate; 3,4-Dihydroxyphenylpropanoate; Cysteinyldopa; Phaeomelanin; Eumelanin; 5,6-Indolequinone-2-carboxylic acid; (R)-3-(3,4-Dihydroxyphenyl)lactate

[Modules complete in this genome]
- Thyroid hormone biosynthesis, tyrosine => triiodothyronine/thyroxine (M00043)
- Catecholamine biosynthesis, tyrosine => dopamine => noradrenaline => adrenaline (M00042)

[Related pathways]
- Citrate cycle (TCA cycle); Phenylalanine metabolism; Phenylalanine, tyrosine and tryptophan biosynthesis; Pyruvate metabolism; Butanoate metabolism
